Pathway: Valine, leucine and isoleucine biosynthesis - Neisseria dentiae
KEGG pathway ndn00290
Organism: Neisseria dentiae (Prokaryotes > Bacteria > Betaproteobacteria > Neisseria)
Projected from a reference pathway through KEGG orthologs, so not all of it need apply to this organism.
Class: Metabolism > Amino acid metabolism

[Valine/isoleucine biosynthesis, pyruvate => valine / 2-oxobutanoate => isoleucine (module M00019, complete in this genome)]
Step 1: Pyruvate => (S)-2-Acetolactate. (S)-2-Acetolactate + CO2 <=> 2 Pyruvate (R00226, EC 2.2.1.6). Catalysed by acetolactate synthase I/II/III large subunit: ilvB (H3L92_01915); acetolactate synthase I/III small subunit: ilvN (H3L92_01920).
Step 2: (S)-2-Acetolactate <=> 3-Hydroxy-3-methyl-2-oxobutanoic acid (R05071, EC 1.1.1.86). Catalysed by ketol-acid reductoisomerase: ilvC (H3L92_01930).
Step 3: 3-Hydroxy-3-methyl-2-oxobutanoic acid <=> (R)-2,3-Dihydroxy-3-methylbutanoate. (R)-2,3-Dihydroxy-3-methylbutanoate + NADP+ <=> 3-Hydroxy-3-methyl-2-oxobutanoic acid + NADPH + H+ (R04440, EC 1.1.1.86). Catalysed by ketol-acid reductoisomerase: ilvC.
Alternative to steps 2-3: (S)-2-Acetolactate => (R)-2,3-Dihydroxy-3-methylbutanoate. (R)-2,3-Dihydroxy-3-methylbutanoate + NADP+ <=> (S)-2-Acetolactate + NADPH + H+ (R04439, EC 1.1.1.86). Catalysed by ketol-acid reductoisomerase: ilvC.
Step 4: (R)-2,3-Dihydroxy-3-methylbutanoate => 3-Methyl-2-oxobutanoic acid. (R)-2,3-Dihydroxy-3-methylbutanoate <=> 3-Methyl-2-oxobutanoic acid + H2O (R04441, EC 4.2.1.9). Catalysed by dihydroxy-acid dehydratase: ilvD (H3L92_06660).
Step 5: 3-Methyl-2-oxobutanoic acid => L-Valine. L-Valine + 2-Oxoglutarate <=> 3-Methyl-2-oxobutanoic acid + L-Glutamate (R01214, EC 2.6.1.42). Catalysed by branched-chain amino acid aminotransferase: ilvE (H3L92_05495).
Step 6: New starting compound: 2-Oxobutanoate => (S)-2-Aceto-2-hydroxybutanoate. Pyruvate + 2-Oxobutanoate <=> (S)-2-Aceto-2-hydroxybutanoate + CO2 (R08648, EC 2.2.1.6). Catalysed by acetolactate synthase I/II/III large subunit: ilvB; acetolactate synthase I/III small subunit: ilvN.
Step 7: (S)-2-Aceto-2-hydroxybutanoate <=> (R)-3-Hydroxy-3-methyl-2-oxopentanoate (R05069, EC 1.1.1.86). Catalysed by ketol-acid reductoisomerase: ilvC.
Step 8: (R)-3-Hydroxy-3-methyl-2-oxopentanoate <=> (R)-2,3-Dihydroxy-3-methylpentanoate. (R)-2,3-Dihydroxy-3-methylpentanoate + NADP+ <=> (R)-3-Hydroxy-3-methyl-2-oxopentanoate + NADPH + H+ (R05068, EC 1.1.1.86). Catalysed by ketol-acid reductoisomerase: ilvC.
Step 9: (R)-2,3-Dihydroxy-3-methylpentanoate => (S)-3-Methyl-2-oxopentanoic acid. (R)-2,3-Dihydroxy-3-methylpentanoate <=> (S)-3-Methyl-2-oxopentanoic acid + H2O (R05070, EC 4.2.1.9). Catalysed by dihydroxy-acid dehydratase: ilvD.
Step 10: (S)-3-Methyl-2-oxopentanoic acid => L-Isoleucine. L-Isoleucine + 2-Oxoglutarate <=> (S)-3-Methyl-2-oxopentanoic acid + L-Glutamate (R02199, EC 2.6.1.42). Catalysed by branched-chain amino acid aminotransferase: ilvE.

[Leucine biosynthesis, 2-oxoisovalerate => 2-oxoisocaproate (module M00432, complete in this genome)]
Step 1: 3-Methyl-2-oxobutanoic acid + Acetyl-CoA => alpha-Isopropylmalate. alpha-Isopropylmalate + CoA <=> Acetyl-CoA + 3-Methyl-2-oxobutanoic acid + H2O (R01213, EC 2.3.3.13). Catalysed by 2-isopropylmalate synthase: H3L92_01045.
Step 2: alpha-Isopropylmalate <=> (2R,3S)-3-Isopropylmalate. alpha-Isopropylmalate <=> 2-Isopropylmaleate + H2O (R03968, EC 4.2.1.33). Catalysed by 3-isopropylmalate/(R)-2-methylmalate dehydratase large subunit: leuC (H3L92_05010); 3-isopropylmalate/(R)-2-methylmalate dehydratase small subunit: leuD (H3L92_05020). Then: (2R,3S)-3-Isopropylmalate <=> 2-Isopropylmaleate + H2O (R04001, EC 4.2.1.33). Catalysed by 3-isopropylmalate/(R)-2-methylmalate dehydratase large subunit: leuC; 3-isopropylmalate/(R)-2-methylmalate dehydratase small subunit: leuD.
Step 3: (2R,3S)-3-Isopropylmalate => 4-Methyl-2-oxopentanoate. (2R,3S)-3-Isopropylmalate + NAD+ <=> (2S)-2-Isopropyl-3-oxosuccinate + NADH + H+ (R04426, EC 1.1.1.85). Catalysed by 3-isopropylmalate dehydrogenase: leuB (H3L92_04145). Then: 4-Methyl-2-oxopentanoate + CO2 <=> (2S)-2-Isopropyl-3-oxosuccinate (R01652). Non-enzymatic.

[Isoleucine biosynthesis, pyruvate => 2-oxobutanoate (module M00535, partly present)]
Step 1: Pyruvate => (R)-2-Methylmalate. Reaction R07399. No gene is listed for this step.
Step 2: (R)-2-Methylmalate => 2-Methylmaleate. (R)-2-Methylmalate <=> 2-Methylmaleate + H2O (R03896, EC 4.2.1.35). Catalysed by 3-isopropylmalate/(R)-2-methylmalate dehydratase large subunit: leuC; 3-isopropylmalate/(R)-2-methylmalate dehydratase small subunit: leuD.
Step 3: 2-Methylmaleate => D-erythro-3-Methylmalate. 2-Methylmaleate + H2O <=> D-erythro-3-Methylmalate (R03898, EC 4.2.1.35). Catalysed by 3-isopropylmalate/(R)-2-methylmalate dehydratase large subunit: leuC; 3-isopropylmalate/(R)-2-methylmalate dehydratase small subunit: leuD.
Step 4: D-erythro-3-Methylmalate => 2-Oxobutanoate. 2-Oxobutanoate + CO2 + NADH + H+ <=> D-erythro-3-Methylmalate + NAD+ (R00994, EC 1.1.1.85). Catalysed by 3-isopropylmalate dehydrogenase: leuB.

[Further reactions]
L-Threonine => 2-Oxobutanoate. L-Threonine <=> 2-Oxobutanoate + Ammonia (R00996, EC 4.3.1.19). Catalysed by threonine dehydratase: ilvA (H3L92_07405).
3-Methyl-2-oxobutanoic acid <=> L-Valine. L-Valine + Pyruvate <=> 3-Methyl-2-oxobutanoic acid + L-Alanine (R01215, EC 2.6.1.66). Catalysed by alanine-synthesizing transaminase: H3L92_08425.
L-Leucine <=> 4-Methyl-2-oxopentanoate. L-Leucine + 2-Oxoglutarate <=> 4-Methyl-2-oxopentanoate + L-Glutamate (R01090, EC 2.6.1.42). Catalysed by branched-chain amino acid aminotransferase: ilvE.

[Modules complete in this genome]
Valine/isoleucine biosynthesis, pyruvate => valine / 2-oxobutanoate => isoleucine (M00019)
Isoleucine biosynthesis, threonine => 2-oxobutanoate => isoleucine (M00570)
Leucine biosynthesis, 2-oxoisovalerate => 2-oxoisocaproate (M00432)
